Organism: Sphingorhabdus lacus. Proteins placed by automatic annotation (unreviewed entries).

Member: cytochrome-c oxidase (EC 7.1.1.9). Genes: ccoN (EUU25_13585, A0A6I6LAW5), ctaD (EUU25_13185, A0A6I6LBK8)
  4 Fe(II)-[cytochrome c] + O2 + 8 H(+)(in) = 4 Fe(III)-[cytochrome c] + 2 H2O + 4 H(+)(out) [RHEA:11436]
Other members. Genes: ccoP (EUU25_13570, A0A6I6LAG5)

Pathway: oxidative phosphorylation (energy metabolism) in Sphingorhabdus lacus.
